Organism: Rattus norvegicus (translated from human by orthology)

Regulation collected from pathway and interaction resources:
A0A0G2JSI8 regulates transcription of [this gene product] [HTRIdb; PMID 20610535]
Binding partners, no direction known: A0A8I6GFF2 [HINT, HPRD; PMID 12535645, 33961781]; Rab1A [HINT, HPRD; PMID 33961781, 8294464, 9730828]; Rab3a [HINT, HPRD; PMID 12535645, 33961781, 8294464]; Rab5a [HINT, HPRD; PMID 29568061, 33961781, 8294464, 9730828]; Rab5a [HINT, HPRD; PMID 29568061, 33961781, 8294464, 9730828]

Target: Chml
Identifier: A0A8I6AAJ7